Organism: Arabidopsis lyrata
Source: PlantRegMap
Method: promoter motif matches that lie in conserved elements or pass the FunTFBS conservation filter

Targets with a functional binding site (FunTFBS) (28):
901794, 916654, 895692, 476911, 938852, 933875, 937435, 909682, 495859, 906345, 914878, 936893, 922672, 950657, 947705, 483247, 315131, 485072, 948807, 317012, 313993, 931351, 900543, 485010, 944532,
906774, 476654, 320434

Targets with a motif in a conserved element (135):
312524, 314547, 316941, 319991, 323150, 323393, 325545, 327171, 327172, 327675, 331329, 331653, 332040, 333077, 333078, 335306, 335856, 338905, 341690, 351718, 352254, 352729, 355923, 355933, 357111,
471818, 471937, 472357, 473334, 473380, 474144, 475218, 477514, 477786, 478590, 478591, 479380, 479780, 479958, 480561, 481760, 482537, 482841, 483223, 483819, 483869, 485225, 485538, 485696, 485763,
485803, 486477, 487402, 487785, 489063, 489223, 490319, 490856, 491007, 491344, 491941, 492527, 492797, 492918, 493117, 493124, 493415, 494136, 494280, 494345, 494408, 495227, 495345, 495609, 495855,
496002, 496141, 496142, 496566, 889865, 890072, 896190, 897698, 898172, 898951, 902111, 903132, 906331, 906360, 908127, 912705, 912745, 913230, 916441, 918583, 920079, 920650, 920712, 921022, 921345,
921676, 921734, 922508, 924339, 925884, 925928, 927897, 929759, 930154, 930156, 930160, 931249, 932186, 932711, 932750, 934663, 934718, 935137, 938046, 938506, 941166, 941405, 941554, 941866, 941869,
943036, 944668, 944901, 944925, 945400, 948625, 949342, 949862, 950392, 951353

Regulon: 314229 targets
